Redox Metabolism in Nocardia arizonensis W9405
Subsystem of EMBL GEMs Nocardia arizonensis W9405, a genome-scale metabolic model of Nocardia arizonensis W9405. It holds 7 reactions and 11 genes.
The model file names no subsystems; reactions are grouped by the subsystem or pathway that their identifiers have in BiGG, VMH, KEGG or MetaCyc, so a group may be only a fragment of its pathway.

reaction | equation | compartment | EC | gene rule | PMID
BMNMSHS | Mycothiol (reduced) + Bimane → 2 H+ + Bimane conjugated mycothiol (mtb) | cytosol | - | - | -
Cys-1D-myo-inositol 2-deoxy-D-glucopyranoside synthase | ATP + L-Cysteine + 1D-myo-inositol 2-deoxy-D-glucopyranoside → AMP + 2 H+ + Diphosphate + Cys-1D-myo-inositol 2-deoxy-D-glucopyranoside | cytosol | - | WP_054813736.1 | -
CYTBD2 | 2 H+ [cytosol] + Menaquinol 8 [cytosol] + 0.5 O2 [cytosol] → H2O [cytosol] + Menaquinone 8 [cytosol] + 2 H+ [extracellular space] | several | - | WP_054816528.1 and WP_054816529.1 and WP_054816530.1 and WP_082393565.1 | -
Peroxidase (multiple substrates) | Hydrogen peroxide + Methanol → Formaldehyde + 2 H2O | cytosol | 1.11.1.7 | WP_054812698.1 | -
Aldehyde dehydrogenase  formaldehyde  NAD | Formaldehyde + H2O + NAD+ → Formate + 2 H+ + NADH | cytosol | 1.2.1.46 | WP_054814448.1 or WP_054814912.1 or WP_054815402.1 or WP_054815541.1 | -
FORMCOAL | ATP + CoA + Formate → AMP + Formyl-CoA + Diphosphate | cytosol | - | - | -
Formyl coa hydrolase | Formyl-CoA + H2O → CoA + Formate + H+ | cytosol | 3.1.2.10 | WP_054814369.1 | -

Genes: WP_054814448.1, WP_054814912.1, WP_054815402.1, WP_054815541.1, WP_054813736.1, WP_054816528.1, WP_054816529.1, WP_054816530.1, WP_082393565.1, WP_054814369.1, WP_054812698.1